A KEGG organism pathway
Organism: Aerococcus sanguinicola (Prokaryotes > Bacteria > Bacilli > Aerococcus)
Projected from a reference pathway through KEGG orthologs, so not all of it need apply to this organism.

Genes
  AWM72_01265: DNA mismatch repair protein MutS [K03555]
  AWM72_07750: DNA mismatch repair protein MutS [K07456]
  AWM72_01260: DNA mismatch repair protein MutL [K03572]
  AWM72_05920: ATP-dependent DNA helicase PcrA [K03657; EC 5.6.2.4]
  AWM72_07950: exodeoxyribonuclease VII large subunit [K03601; EC 3.1.11.6]
  AWM72_07955: exodeoxyribonuclease VII small subunit [K03602; EC 3.1.11.6]
  AWM72_08680: hypothetical protein [K07462; EC 3.1.-.-]
  AWM72_00035: single-stranded DNA-binding protein [K03111]
  AWM72_04060: single-stranded DNA-binding protein [K03111]
  AWM72_05850: hypothetical protein [K03111]
  AWM72_01235: hypothetical protein [K02337; EC 2.7.7.7]
  polC (AWM72_08100): DNA polymerase III subunit alpha [K03763; EC 2.7.7.7]
  AWM72_04135: DNA polymerase III subunit beta [K02338; EC 2.7.7.7]
  AWM72_05195: DNA polymerase III subunit gamma/tau [K02343; EC 2.7.7.7]
  AWM72_01940: DNA polymerase III subunit delta [K02340; EC 2.7.7.7]
  AWM72_05215: hypothetical protein [K02341; EC 2.7.7.7]
  AWM72_00120: hypothetical protein [K02342; EC 2.7.7.7]
  ligA (AWM72_05925): DNA ligase (NAD(+)) LigA [K01972; EC 6.5.1.2]

This pathway is Mismatch repair - Aerococcus sanguinicola.
KEGG pathway asan03430
Class: Genetic Information Processing > Replication and repair
